L-phenylalanine biosynthesis in Marinomonas polaris DSM 16579

Class: Amino-acid biosynthesis. Proteins placed by automatic annotation (unreviewed entries).

Sub-pathway: phenylpyruvate from prephenate
Step 1 of 1: prephenate dehydratase (EC 4.2.1.51). Genes: SAMN02745753_00528 (A0A1M4V0B7)
  prephenate + H(+) = 3-phenylpyruvate + CO2 + H2O [RHEA:21648]
Step 1 of 1: prephenate dehydratase (EC 4.2.1.51); chorismate mutase (EC 5.4.99.5). Genes: SAMN02745753_02387 (A0A1M5DGV8)
  prephenate + H(+) = 3-phenylpyruvate + CO2 + H2O [RHEA:21648]
  chorismate = prephenate [RHEA:13897]
